AMP biosynthesis via salvage pathway in Candidatus Methylomirabilis lanthanidiphila

Class: Purine metabolism. Proteins placed by automatic annotation (unreviewed entries).

Sub-pathway: AMP from ADP
Step 1 of 1: adenylate kinase (EC 2.7.4.3). Genes: adk (MELA_00793, A0A564ZIF5)
  AMP + ATP = 2 ADP [RHEA:12973]

Sub-pathway: AMP from adenine
Step 1 of 1: adenine phosphoribosyltransferase (EC 2.4.2.7). Genes: apt (MELA_00325, A0A564ZF53)
  AMP + diphosphate = 5-phospho-alpha-D-ribose 1-diphosphate + adenine [RHEA:16609]
